Organism: Clostridium cadaveris. Proteins placed by automatic annotation (unreviewed entries).

Sub-pathway: D-glyceraldehyde 3-phosphate and acetaldehyde from 2-deoxy-alpha-D-ribose 1-phosphate
Step 2 of 2: deoxyribose-phosphate aldolase (EC 4.1.2.4). Genes: deoC (SAMN04487885_105125, A0A1I2KDR0)
  2-deoxy-D-ribose 5-phosphate = D-glyceraldehyde 3-phosphate + acetaldehyde [RHEA:12821]

Pathway: 2-deoxy-D-ribose 1-phosphate degradation (carbohydrate degradation) in Clostridium cadaveris.
